# DNA replication - Pseudogulbenkiania sp. NH8B
KEGG pathway pse03030
Organism: Pseudogulbenkiania sp. NH8B (Prokaryotes > Bacteria > Betaproteobacteria > Pseudogulbenkiania)
Projected from a reference pathway through KEGG orthologs, so not all of it need apply to this organism.
Class: Genetic Information Processing > Replication and repair

[Genes]
- dnaQ (NH8B_1563): DNA polymerase III, epsilon subunit [K02342; EC 2.7.7.7]
- dnaQ (NH8B_3093): DNA polymerase III, epsilon subunit [K02342; EC 2.7.7.7]
- dnaQ (NH8B_1080): DNA polymerase III, epsilon subunit [K02342; EC 2.7.7.7]
- dnaQ (NH8B_3989): DNA polymerase III, epsilon subunit [K02342; EC 2.7.7.7]
- dnaQ (NH8B_3278): DNA polymerase III, epsilon subunit [K02342; EC 2.7.7.7]
- dnaE (NH8B_3051): DNA polymerase III, alpha subunit [K02337; EC 2.7.7.7]
- dnaX (NH8B_2862): DNA polymerase III, subunits gamma and tau [K02343; EC 2.7.7.7]
- holB (NH8B_0742): DNA polymerase III, delta prime subunit [K02341; EC 2.7.7.7]
- pol_III (NH8B_3904): DNA polymerase III, delta subunit [K02340; EC 2.7.7.7]
- holC (NH8B_1726): DNA polymerase III, chi subunit HolC [K02339; EC 2.7.7.7]
- dnaN (NH8B_0002): DNA polymerase III, beta subunit [K02338; EC 2.7.7.7]
- NH8B_2594: replicative DNA helicase [K02314; EC 5.6.2.3]
- dnaG (NH8B_3470): DNA primase [K02316; EC 2.7.7.101]
- NH8B_1268: single-strand binding protein [K03111]
- rnhA (NH8B_1079): ribonuclease H [K03469; EC 3.1.26.4]
- rnhB (NH8B_2555): ribonuclease HII [K03470; EC 3.1.26.4]
- polA (NH8B_3742): DNA polymerase I [K02335; EC 2.7.7.7]
- ligA (NH8B_0475): DNA ligase, NAD-dependent [K01972; EC 6.5.1.2]
